EMBL GEMs Desulfarculus baarsii DSM 2075: Fatty acid activation
Organism: Desulfarculus baarsii DSM 2075
3 reactions and 5 genes.
The model file names no subsystems; reactions are grouped by the subsystem or pathway that their identifiers have in BiGG, VMH, KEGG or MetaCyc, so a group may be only a fragment of its pathway.

1. Fatty acid  CoA ligase  hexadecanoate (FACOAL160), EC 6.2.1.3
   ATP + CoA + Hexadecanoate (n-C16:0) → AMP + Palmitoyl-CoA (n-C16:0CoA) + Diphosphate  (cytosol)
   Genes: WP_013256838.1 or WP_013256850.1 or WP_013258449.1 or WP_013259541.1 or WP_013259841.1

2. Fatty acid  CoA ligase  hexadecenoate (FACOAL161)
   ATP + CoA + Hexadecenoate (n-C16:1) → AMP + Hexadecenoyl-CoA (n-C16:1CoA) + Diphosphate  (cytosol)
   Genes: WP_013256838.1 or WP_013259541.1 or WP_013259841.1

3. Fatty acid  CoA ligase  octadecenoate (FACOAL181)
   ATP + CoA + Octadecenoate (n-C18:1) → AMP + Octadecenoyl-CoA (n-C18:1CoA) + Diphosphate  (cytosol)
   Genes: WP_013256838.1 or WP_013259541.1 or WP_013259841.1

Genes: WP_013256838.1, WP_013256850.1, WP_013258449.1, WP_013259541.1, WP_013259841.1